One subsystem of EMBL GEMs Isoptericola dokdonensis DS 3, a genome-scale metabolic model of Isoptericola dokdonensis DS 3: 4 reactions and 2 genes.
The model file names no subsystems; reactions are grouped by the subsystem or pathway that their identifiers have in BiGG, VMH, KEGG or MetaCyc, so a group may be only a fragment of its pathway.

- H2O + NAD+ + 2-Hydroxy-5-carboxymethylmuconate-Semialdehyde -> 2 H+ + NADH + 5-Carboxymethyl-2-hydroxymuconate in the cytosol. 4 carboxy 2 hydroxymuconate 6 semialdehyde dehydrogenase (EC 1.2.1.60), no gene assigned.
- 5-Carboxymethyl-2-hydroxymuconate -> 5-Carboxy-2-oxohept-3-enedioate in the cytosol. 5 carboxymethyl 2 hydroxymuconate delta isomerase (EC 5.3.3.10), no gene assigned.
- 2-Hydroxyhepta-2-4-dienedioate <-> 2-Oxohept-3-ene-1,7-dioate in the cytosol. 2-hydroxyhepta-2,4-diene-1,7-dioate isomerase, encoded by WP_068200224.1.
- H2O + 2-Oxohept-3-ene-1,7-dioate -> 2,4-Dihydroxyhept-2-enedioate in the cytosol. 2-oxo-hept-3-ene-1,7-dioate hydratase (EC 4.2.1.-), encoded by WP_068205254.1.

Subsystem: Tyrosine metabolism